MapMan bin: RNA processing > RNA surveillance > mRNA deadenylation-dependent decay > mRNA deadenylation
Species: Zoysia japonica ssp. nagirizaki
Database: MapMan bin assignment (PLAZA 5.0)
Identifier: 16.4.2.1
Parent bin: RNA processing > RNA surveillance > mRNA deadenylation-dependent decay
Child terms with annotated genes: RNA processing > RNA surveillance > mRNA deadenylation-dependent decay > mRNA deadenylation > CCR4-NOT complex (8)

RNA processing > RNA surveillance > mRNA deadenylation-dependent decay > mRNA deadenylation > CCR4-NOT complex (8):
Zjn_sc00053.1.g02040.1.am.mkhc, Zjn_sc00019.1.g03670.1.sm.mkhc, Zjn_sc00066.1.g02640.1.cf-es.mkhc, Zjn_sc00067.1.g00220.1.sm.mkhc, Zjn_sc00102.1.g00160.1.am.mkhc, Zjn_sc00027.1.g06430.1.sm.mkhc, Zjn_sc00100.1.g00750.1.am.mkhc, Zjn_sc00065.1.g00610.1.am.mkhc
